MapMan bin: Phytohormone action > gibberellin > transport
Species: Davidia involucrata
Database: MapMan bin assignment (PLAZA 5.0)
Identifier: 11.6.4
Parent bin: Phytohormone action > gibberellin
Child terms with annotated genes: Phytohormone action > gibberellin > transport > multi-functional transporter (NPF3.1) (1)

Phytohormone action > gibberellin > transport > multi-functional transporter (NPF3.1) (1):
Dinv04479
